EMBL GEMs Blastochloris viridis ATCC 19567: Cofactor and Prosthetic Group Biosynthesis
Organism: Blastochloris viridis ATCC 19567
131 reactions and 114 genes.
The model file names no subsystems; reactions are grouped by the subsystem or pathway that their identifiers have in BiGG, VMH, KEGG or MetaCyc, so a group may be only a fragment of its pathway.

1. 4-amino-2-methyl-5-phosphomethylpyrimidine synthetase (AMPMS)
   5-amino-1-(5-phospho-D-ribosyl)imidazole + H2O → 4-Amino-2-methyl-5-phosphomethylpyrimidine + 2 Formate + 4 H+  (cytosol)
   Genes: WP_055038339.1

2. Phosphomethylpyrimidine kinase (PMPK), EC 2.7.4.7
   4-Amino-2-methyl-5-phosphomethylpyrimidine + ATP → 2-Methyl-4-amino-5-hydroxymethylpyrimidine diphosphate + ADP  (cytosol)
   Genes: WP_055036636.1

3. Thiamine-phosphate diphosphorylase (TMPPP), EC 2.5.1.3
   2-Methyl-4-amino-5-hydroxymethylpyrimidine diphosphate + 4-Methyl-5-(2-phosphoethyl)-thiazole + H+ → Diphosphate + Thiamin monophosphate  (cytosol)

4. Thiamine-phosphate kinase (TMPK), EC 2.7.4.16
   ATP + Thiamin monophosphate → ADP + Thiamine diphosphate  (cytosol)
   Genes: WP_082417380.1

5. 4-amino-2-methyl-5-phosphomethylpyrimidine synthetase (AMPMS2)
   5-amino-1-(5-phospho-D-ribosyl)imidazole + H2O + NAD+ → 4-Amino-2-methyl-5-phosphomethylpyrimidine + 2 Formate + 3 H+ + NADH  (cytosol)
   Genes: WP_055038339.1

6. Aspartate 1-decarboxylase (ASP1DC), EC 4.1.1.15
   L-Aspartate + H+ → Beta-Alanine + CO2  (cytosol)
   Genes: WP_055036218.1

7. Pantothenate synthase (PANTS), EC 6.3.2.1
   Beta-Alanine + ATP + (R)-Pantoate → AMP + H+ + (R)-Pantothenate + Diphosphate  (cytosol)
   Genes: WP_055037057.1

8. Pantothenate kinase (PNTK), EC 2.7.1.33
   ATP + (R)-Pantothenate → D-4'-Phosphopantothenate + ADP + H+  (cytosol)
   Genes: WP_055038509.1

9. L-aspartate oxidase (ASPO5), EC 1.5.99
   L-Aspartate + Fumarate → H+ + Iminoaspartate + Succinate  (cytosol)
   Genes: WP_055038306.1

10. Quinolinate synthase (QULNS), EC 2.5.1.72
   Dihydroxyacetone phosphate + Iminoaspartate → 2 H2O + Phosphate + Quinolinate  (cytosol)
   Genes: WP_082417193.1

11. Nicotinate-nucleotide diphosphorylase (carboxylating) (NNDPR), EC 2.4.2.19
   2 H+ + 5-Phospho-alpha-D-ribose 1-diphosphate + Quinolinate → CO2 + Nicotinate D-ribonucleotide + Diphosphate  (cytosol)
   Genes: WP_055036977.1 or WP_055038307.1

12. Biotin synthase (ala-L producing) (BTS2)
   L-Cysteine + Dethiobiotin → L-Alanine + Biotin + 2 H+  (cytosol)
   Genes: WP_055037212.1

13. Alanine transaminase (ALATA_L2)
   L-Alanine + Pyridoxal 5'-phosphate → Pyridoxamine 5'-phosphate + Pyruvate  (cytosol)
   Genes: WP_055037641.1

14. Hypothetical enyme (HYPOE), EC 3.1.3.74
   H2O + Pyridoxamine 5'-phosphate → Phosphate + Pyridoxamine  (cytosol)

15. Pyridoxamine kinase (PYDAMK), EC 2.7.1.35
   ATP + Pyridoxamine → ADP + H+ + Pyridoxamine 5'-phosphate  (cytosol)
   Genes: WP_055038461.1

16. Pyridoxamine 5'-phosphate oxidase (PYAM5PO), EC 1.4.3.5
   H2O + O2 + Pyridoxamine 5'-phosphate → Hydrogen peroxide + Ammonium + Pyridoxal 5'-phosphate  (cytosol)
   Genes: WP_055037457.1 or WP_055038693.1

17. D-alanine transaminase (ALATA_D2)
   D-Alanine + Pyridoxal 5'-phosphate → Pyridoxamine 5'-phosphate + Pyruvate  (cytosol)
   Genes: WP_055037641.1

18. 1-deoxy-D-xylulose 5-phosphate synthase (DXPS), EC 2.2.1.7
   Glyceraldehyde 3-phosphate + H+ + Pyruvate → CO2 + 1-deoxy-D-xylulose 5-phosphate  (cytosol)

19. 1-deoxy-D-xylulose reductoisomerase (DXPRIi), EC 1.1.1.267
   1-deoxy-D-xylulose 5-phosphate + H+ + NADPH → 2-C-methyl-D-erythritol 4-phosphate + NADP+  (cytosol)
   Genes: WP_055037843.1

20. 2-C-methyl-D-erythritol 4-phosphate cytidylyltransferase (MEPCT), EC 2.7.7.60
   2-C-methyl-D-erythritol 4-phosphate + CTP + H+ → 4-(cytidine 5'-diphospho)-2-C-methyl-D-erythritol + Diphosphate  (cytosol)

21. 4-(cytidine 5'-diphospho)-2-C-methyl-D-erythritol kinase (CDPMEK), EC 2.7.1.148
   4-(cytidine 5'-diphospho)-2-C-methyl-D-erythritol + ATP → 2-phospho-4-(cytidine 5'-diphospho)-2-C-methyl-D-erythritol + ADP + H+  (cytosol)
   Genes: WP_055037479.1

22. 2-C-methyl-D-erythritol 2,4-cyclodiphosphate synthase (MECDPS), EC 4.6.1.12
   2-phospho-4-(cytidine 5'-diphospho)-2-C-methyl-D-erythritol → 2-C-methyl-D-erythritol 2,4-cyclodiphosphate + CMP  (cytosol)
   Genes: WP_055038802.1

23. 2C-methyl-D-erythritol 2,4 cyclodiphosphate dehydratase (MECDPDH2)
   2-C-methyl-D-erythritol 2,4-cyclodiphosphate + NADH → 1-hydroxy-2-methyl-2-(E)-butenyl 4-diphosphate + H2O + NAD+  (cytosol)
   Genes: WP_082416526.1

24. 1-hydroxy-2-methyl-2-(E)-butenyl 4-diphosphate reductase (dmpp) (DMPPS), EC 1.17.1.2
   H+ + 1-hydroxy-2-methyl-2-(E)-butenyl 4-diphosphate + NADH → Dimethylallyl diphosphate + H2O + NAD+  (cytosol)
   Genes: WP_055038096.1 or WP_055038153.1

25. Dimethylallyltranstransferase (DMATT), EC 2.5.1.1
   Dimethylallyl diphosphate + Isopentenyl diphosphate → Geranyl diphosphate + Diphosphate  (cytosol)
   Genes: WP_055036361.1 or WP_055038039.1 or WP_082416524.1

26. Geranyltranstransferase (GRTT), EC 2.5.1.10
   Geranyl diphosphate + Isopentenyl diphosphate → Farnesyl diphosphate + Diphosphate  (cytosol)
   Genes: WP_055036358.1 or WP_055038039.1 or WP_082416524.1

27. Octaprenyl pyrophosphate synthase (OCTDPS), EC 2.5.1.90
   Farnesyl diphosphate + 5 Isopentenyl diphosphate → All-trans-Octaprenyl diphosphate + 5 Diphosphate  (cytosol)
   Genes: WP_055038039.1

28. 1,4-dihydroxy-2-naphthoate octaprenyltransferase (DHNAOT)
   1,4-Dihydroxy-2-naphthoate + All-trans-Octaprenyl diphosphate → 2-Demethylmenaquinone 8 + CO2 + H+ + Diphosphate  (cytosol)
   Genes: WP_055038630.1

29. S-adenosylmethione:2-demethylmenaquinone methyltransferase (AMMQT8_2)
   2-Demethylmenaquinone 8 + S-Adenosyl-L-methionine → S-Adenosyl-L-homocysteine + H+ + Menaquinone 8  (cytosol)
   Genes: WP_055038959.1

30. 1,4-dihydroxy-2-naphthoate octaprenyltransferase (DHNAOT4), EC 2.5.1.74
   1,4-Dihydroxy-2-naphthoate + H+ + All-trans-Octaprenyl diphosphate → 2-Demethylmenaquinol 8 + CO2 + Diphosphate  (cytosol)
   Genes: WP_055038630.1

31. S-adenosylmethione:2-demthylmenaquinole methyltransferase (menaquinone 8) (AMMQLT8), EC 2.1.1.163
   2-Demethylmenaquinol 8 + S-Adenosyl-L-methionine → S-Adenosyl-L-homocysteine + H+ + Menaquinol 8  (cytosol)
   Genes: WP_055036658.1 or WP_055038959.1

32. Hydroxybenzoate octaprenyltransferase (HBZOPT), EC 2.5.1.39
   4-Hydroxybenzoate + All-trans-Octaprenyl diphosphate → 3-Octaprenyl-4-hydroxybenzoate + Diphosphate  (cytosol)

33. Octaprenyl-hydroxybenzoate decarboxylase (OPHBDC), EC 4.1.1.98
   3-Octaprenyl-4-hydroxybenzoate + H+ → 2-Octaprenylphenol + CO2  (cytosol)
   Genes: WP_055037977.1 or WP_055038003.1 or (WP_055037977.1 and WP_055038003.1)

34. 2-Octaprenylphenol hydroxylase (OPHHX)
   2-Octaprenylphenol + 0.5 O2 → 2-Octaprenyl-6-hydroxyphenol  (cytosol)
   Genes: WP_055038443.1

35. Undecaprenyl diphosphate synthase (UDCPDPS), EC 2.5.1, 2.5.1.31, 2.5.1.
   Farnesyl diphosphate + 8 Isopentenyl diphosphate → 8 Diphosphate + Undecaprenyl diphosphate  (cytosol)
   Genes: WP_082417072.1

36. Isopentenyl-diphosphate D-isomerase (IPDDI), EC 5.3.3.2
   Isopentenyl diphosphate ⇌ Dimethylallyl diphosphate  (cytosol)
   Genes: WP_055037983.1

37. 1-hydroxy-2-methyl-2-(E)-butenyl 4-diphosphate reductase (ipdp) (IPDPS), EC 1.17.1.2
   H+ + 1-hydroxy-2-methyl-2-(E)-butenyl 4-diphosphate + NADH → H2O + Isopentenyl diphosphate + NAD+  (cytosol)
   Genes: WP_055038096.1 or WP_055038153.1

38. Pyridoxine 5'-phosphate synthase (PDX5PS)
   1-deoxy-D-xylulose 5-phosphate + NAD+ + O-Phospho-4-hydroxy-L-threonine → CO2 + H+ + 2 H2O + NADH + Pyridoxine 5'-phosphate + Phosphate  (cytosol)
   Genes: WP_055036428.1 and WP_055038666.1

39. Pyridoxine 5'-phosphate oxidase (PDX5POi), EC 1.4.3.5
   O2 + Pyridoxine 5'-phosphate → Hydrogen peroxide + Pyridoxal 5'-phosphate  (cytosol)
   Genes: WP_055037457.1 or WP_055038693.1

40. Pyridoxal 5-phosphate phosphatase (PYDXPP), EC 3.1.3.74
   H2O + Pyridoxal 5'-phosphate → Phosphate + Pyridoxal  (cytosol)
   Genes: WP_055038461.1

41. Pyridoxal kinase (PYDXK), EC 2.7.1.35
   ATP + Pyridoxal → ADP + H+ + Pyridoxal 5'-phosphate  (cytosol)
   Genes: WP_055038461.1

42. Pyridoxine 5-phosphate phosphatase (PDXPP), EC 3.1.3.74
   H2O + Pyridoxine 5'-phosphate → Phosphate + Pyridoxine  (cytosol)
   Genes: WP_055038461.1

43. Pyridoxine kinase (PYDXNK), EC 2.7.1.35
   ATP + Pyridoxine → ADP + H+ + Pyridoxine 5'-phosphate  (cytosol)
   Genes: WP_055038461.1

44. Thiazole phosphate synthesis (THZPSN)
   ATP + L-Cysteine + 1-deoxy-D-xylulose 5-phosphate + L-Tyrosine → 4-Methyl-5-(2-phosphoethyl)-thiazole + L-Alanine + AMP + CO2 + H+ + H2O + Diphosphate + 4-Hydroxy-benzyl alcohol  (cytosol)
   Genes: WP_055037433.1 or WP_082417380.1

45. Thiazole phosphate synthesis (THZPSN3)
   ATP + Dehydroglycine + 1-deoxy-D-xylulose 5-phosphate + H+ + IscS with bound sulfur + NADPH → 4-Methyl-5-(2-phosphoethyl)-thiazole + AMP + CO2 + 2 H2O + IscS sulfur acceptor protein + NADP+ + Diphosphate  (cytosol)

46. ISC Cysteine desulfuration (ICYSDS)
   L-Cysteine + IscS sulfur acceptor protein → L-Alanine + IscS with bound sulfur  (cytosol)
   Genes: WP_055038706.1 or WP_082417021.1

47. ISC [2Fe-2S] regeneration (I2FE2SR)
   [2Fe-1S] desulfurated iron-sulfur cluster + IscS with bound sulfur + IscU scaffold protein → 4 H+ + IscS sulfur acceptor protein + IscU with bound [2Fe-2S] cluster  (cytosol)
   Genes: (WP_055036373.1 and WP_055038706.1) or (WP_055036373.1 and WP_082417021.1)

48. ISC [2Fe-2S] Synthesis II (I2FE2SS2)
   FADH2 + 2 Fe2+ + 2 IscS with bound sulfur + IscU with bound [2Fe-2S] cluster → FAD + 6 H+ + 2 IscS sulfur acceptor protein + IscU with two bound [2Fe-2S] clusters  (cytosol)
   Genes: (WP_055036373.1 and WP_055038706.1) or (WP_055036373.1 and WP_082417021.1)

49. ISC [4Fe-4S] Reduction (I4FE4SR)
   FADH2 + 2 H+ + IscU with two bound [2Fe-2S] clusters → FAD + IscU with bound [4Fe-4S] cluster  (cytosol)
   Genes: (WP_055036373.1 and WP_055038706.1) or (WP_055036373.1 and WP_082417021.1)

50. ISC [4Fe-4S] Transfer (I4FE4ST)
   4 H+ + IscU with bound [4Fe-4S] cluster → [4Fe-4S] iron-sulfur cluster + IscU scaffold protein  (cytosol)
   Genes: (WP_055036373.1 and WP_055038706.1) or (WP_055036373.1 and WP_082417021.1)

51. Lipoate synthase (LIPOS)
   [4Fe-4S] iron-sulfur cluster + 2 S-Adenosyl-L-methionine + H+ + NAD+ + Octanoate (protein bound) → [2Fe-2S] iron-sulfur cluster + 2 5'-Deoxyadenosine + 2 Fe2+ + Lipoate (protein bound) + 2 L-Methionine + NADH  (cytosol)
   Genes: WP_055037425.1

52. Biotin synthase (BTS5)
   [2Fe-2S] iron-sulfur cluster + S-Adenosyl-L-methionine + Dethiobiotin → [2Fe-1S] desulfurated iron-sulfur cluster + Biotin + 5'-Deoxyadenosine + H+ + L-Methionine  (cytosol)
   Genes: WP_055037212.1

53. SUF [2Fe-2S] regeneration (S2FE2SR)
   [2Fe-1S] desulfurated iron-sulfur cluster + ATP + H2O + SufBCD scaffold complex + SufSE with bound sulfur → ADP + 5 H+ + Phosphate + SufBCD with bound [2Fe-2S] cluster + SufSE sulfur acceptor complex  (cytosol)
   Genes: WP_055036796.1 and WP_055036798.1 and WP_055036800.1 and WP_055037557.1 and WP_055038847.1

54. SUF [2Fe-2S] Transfer (S2FE2ST)
   4 H+ + SufBCD with bound [2Fe-2S] cluster → [2Fe-2S] iron-sulfur cluster + SufBCD scaffold complex  (cytosol)
   Genes: (WP_055036796.1 and WP_055036798.1 and WP_055036800.1 and WP_055036801.1) or (WP_055036796.1 and WP_055036798.1 and WP_055036800.1 and WP_055037132.1)

55. SUF Cysteine desulfuration (SCYSDS)
   L-Cysteine + SufSE sulfur acceptor complex → L-Alanine + SufSE with bound sulfur  (cytosol)
   Genes: WP_055037557.1 and WP_055038847.1

56. Biotin synthase (BTS3r), EC 2.8.1.6
   Dethiobiotin + 2 Sulfur ⇌ Biotin + Hydrogen sulfide  (cytosol)

57. 5'-deoxyadenosine nuclosidase (5DOAN)
   5'-Deoxyadenosine + H2O → 5'-deoxyribose + Adenine  (cytosol)

58. Ferrochelatase (FCLT), EC 4.99.1.1
   Fe2+ + Protoporphyrin → 2 H+ + Protoheme  (cytosol)
   Genes: WP_055036455.1

59. Sirohydrochlorin ferrochelatase (SHCHF), EC 4.99.1.4
   Fe2+ + Sirohydrochlorin → 3 H+ + Siroheme  (cytosol)
   Genes: WP_055037257.1 or WP_082416943.1

60. ISC [2Fe-2S] Transfer (I2FE2ST)
   4 H+ + IscU with bound [2Fe-2S] cluster → [2Fe-2S] iron-sulfur cluster + IscU scaffold protein  (cytosol)
   Genes: (WP_055036373.1 and WP_055038706.1) or (WP_055036373.1 and WP_082417021.1)

61. Biotin synthase (BTS4), EC 2.8.1.6
   S-Adenosyl-L-methionine + Dethiobiotin + Sulfur → Biotin + 5'-Deoxyadenosine + H+ + L-Methionine  (cytosol)
   Genes: WP_055037212.1

62. Chorismate pyruvate lyase (CHRPL), EC 4.1.3.40
   Chorismate → 4-Hydroxybenzoate + Pyruvate  (cytosol)

63. 3,4-Dihydroxy-2-butanone-4-phosphate synthase (DB4PS), EC 4.1.99.12
   D-Ribulose 5-phosphate → 3,4-dihydroxy-2-butanone 4-phosphate + Formate + H+  (cytosol)
   Genes: WP_055037452.1 or WP_055038327.1

64. Riboflavin synthase (RBFSa), EC 2.5.1.78
   4-(1-D-Ribitylamino)-5-aminouracil + 3,4-dihydroxy-2-butanone 4-phosphate → 6,7-Dimethyl-8-(1-D-ribityl)lumazine + 2 H2O + Phosphate  (cytosol)
   Genes: WP_055037637.1

65. Riboflavin synthase (RBFSb), EC 2.5.1.9
   2 6,7-Dimethyl-8-(1-D-ribityl)lumazine → 4-(1-D-Ribitylamino)-5-aminouracil + Riboflavin  (cytosol)
   Genes: WP_055037637.1

66. Riboflavin kinase (RBFK), EC 2.7.1.26
   ATP + Riboflavin → ADP + FMN + H+  (cytosol)
   Genes: WP_055038070.1

67. FMN adenylyltransferase (FMNAT), EC 2.7.7.2
   ATP + FMN + H+ → FAD + Diphosphate  (cytosol)
   Genes: WP_055038070.1

68. FMN reductase (FMNRx), EC 1.5.1.42
   FMN + H+ + NADH → Reduced FMN + NAD+  (cytosol)
   Genes: WP_055037985.1 or WP_055038217.1

69. FMN reductase (FMNRx2), EC 1.5.1.39
   FMN + H+ + NADPH → Reduced FMN + NADP+  (cytosol)
   Genes: WP_055037985.1

70. Erythrose 4-phosphate dehydrogenase (E4PD), EC 1.2.1.72
   D-Erythrose 4-phosphate + H2O + NAD+ ⇌ 4-Phospho-D-erythronate + 2 H+ + NADH  (cytosol)
   Genes: WP_055036081.1

71. Erythronate 4-phosphate (4per) dehydrogenase (PERD), EC 1.1.1.290
   4-Phospho-D-erythronate + NAD+ ⇌ H+ + NADH + 2-Oxo-3-hydroxy-4-phosphobutanoate  (cytosol)

72. O-Phospho-4-hydroxy-L-threonine:2-oxoglutarate aminotransferase (OHPBAT), EC 2.6.1.52
   L-Glutamate + 2-Oxo-3-hydroxy-4-phosphobutanoate ⇌ 2-Oxoglutarate + O-Phospho-4-hydroxy-L-threonine  (cytosol)

73. 4-Hydroxy-L-threonine synthase (4HTHRS), EC 4.2.3.1
   H2O + O-Phospho-4-hydroxy-L-threonine → 4-Hydroxy-L-threonine + Phosphate  (cytosol)
   Genes: WP_055038349.1

74. 4-Hydroxy-L-threonine kinase (4HTHRK), EC 2.7.1
   4-Hydroxy-L-threonine + ATP → ADP + H+ + O-Phospho-4-hydroxy-L-threonine  (cytosol)

75. FAD reductase (FADRx), EC 1.5.1.45
   FAD + H+ + NADH → FADH2 + NAD+  (cytosol)
   Genes: WP_055038682.1

76. GDP diphosphokinase (GDPDPK), EC 2.7.6.5
   ATP + GDP → AMP + H+ + Guanosine 3',5'-bis(diphosphate)  (cytosol)
   Genes: WP_055036528.1

77. Guanosine-3',5'-bis(diphosphate) 3'-diphosphatase (PPGPPDP), EC 3.1.7.2
   H2O + Guanosine 3',5'-bis(diphosphate) → GDP + Diphosphate  (cytosol)
   Genes: WP_055036528.1

78. Gamma-glutamylcysteine synthetase (GLUCYS), EC 6.3.2.2
   ATP + L-Cysteine + L-Glutamate → ADP + Gamma-L-Glutamyl-L-cysteine + H+ + Phosphate  (cytosol)

79. Glutathione synthetase (GTHS), EC 6.3.2.3
   ATP + Gamma-L-Glutamyl-L-cysteine + Glycine → ADP + Reduced glutathione + H+ + Phosphate  (cytosol)
   Genes: WP_055038265.1

80. Glutathione oxidoreductase (GTHOr), EC 1.8.1.7
   Oxidized glutathione + H+ + NADPH ⇌ 2 Reduced glutathione + NADP+  (cytosol)
   Genes: WP_055036512.1

81. GTP cyclohydrolase I (GTPCI), EC 3.5.4.16
   GTP + H2O → 2-Amino-4-hydroxy-6-(erythro-1,2,3-trihydroxypropyl)dihydropteridine triphosphate + Formate + H+  (cytosol)
   Genes: WP_055037320.1 or WP_055037431.1

82. Dihydroneopterin triphosphate pyrophosphatase (DNTPPA), EC 3.6.1.67
   2-Amino-4-hydroxy-6-(erythro-1,2,3-trihydroxypropyl)dihydropteridine triphosphate + H2O → Dihydroneopterin monophosphate + H+ + Diphosphate  (cytosol)
   Genes: WP_055036231.1 or WP_055038206.1 or WP_055038561.1 or WP_055038597.1 or WP_061349894.1

83. Dihydroneopterin monophosphate dephosphorylase (DNMPPA), EC 3.6.1.-
   Dihydroneopterin monophosphate + H2O → Dihydroneopterin + Phosphate  (cytosol)
   Genes: WP_055036231.1 or WP_055037475.1 or WP_055038206.1 or WP_055038561.1 or WP_061349894.1

84. Dihydroneopterin aldolase reversible (DHNPA2r), EC 4.1.2.25
   Dihydroneopterin ⇌ 6-hydroxymethyl dihydropterin + Glycolaldehyde  (cytosol)
   Genes: WP_055038015.1

85. 6-hydroxymethyl-dihydropterin pyrophosphokinase (HPPK2), EC 2.7.6.3
   6-hydroxymethyl dihydropterin + ATP → 6-hydroxymethyl-dihydropterin pyrophosphate + AMP + H+  (cytosol)
   Genes: WP_055038016.1

86. Dihydropteroate synthase (DHPS2), EC 2.5.1.15
   4-Aminobenzoate + 6-hydroxymethyl-dihydropterin pyrophosphate → Dihydropteroate + Diphosphate  (cytosol)
   Genes: WP_055038014.1

87. Dihydrofolate synthase (DHFS), EC 6.3.2.17
   ATP + Dihydropteroate + L-Glutamate → ADP + 7,8-Dihydrofolate + H+ + Phosphate  (cytosol)
   Genes: WP_055038014.1 or WP_082417427.1

88. Dihydrofolate reductase (DHFR), EC 1.5.1.3
   7,8-Dihydrofolate + H+ + NADPH ⇌ NADP+ + 5,6,7,8-Tetrahydrofolate  (cytosol)
   Genes: WP_055038340.1

89. GTP cyclohydrolase II (25drapp) (GTPCII2), EC 3.5.4.25
   GTP + 3 H2O → 2,5-Diamino-6-(ribosylamino)-4-(3H)-pyrimidinone 5'-phosphate + Formate + 2 H+ + Diphosphate  (cytosol)
   Genes: WP_055037452.1 or WP_055038327.1

90. Diaminohydroxyphosphoribosylaminopryrimidine deaminase (25drapp) (DHPPDA2), EC 3.5.4.26
   2,5-Diamino-6-(ribosylamino)-4-(3H)-pyrimidinone 5'-phosphate + H+ + H2O → 5-Amino-6-(5'-phosphoribosylamino)uracil + Ammonium  (cytosol)
   Genes: WP_082417382.1

91. 5-amino-6-(5-phosphoribosylamino)uracil reductase (APRAUR), EC 1.1.1.193
   5-Amino-6-(5'-phosphoribosylamino)uracil + H+ + NADPH → 5-Amino-6-(5'-phosphoribitylamino)uracil + NADP+  (cytosol)
   Genes: WP_082417382.1

92. Pyrimidine phosphatase (PMDPHT), EC 3.1.3.-
   5-Amino-6-(5'-phosphoribitylamino)uracil + H2O → 4-(1-D-Ribitylamino)-5-aminouracil + Phosphate  (cytosol)

93. GTP diphosphokinase (GTPDPK), EC 2.7.6.5
   ATP + GTP → AMP + Guanosine 3'-diphosphate 5'-triphosphate + H+  (cytosol)
   Genes: WP_055036528.1

94. Guanosine 3'-diphosphate 5'-triphosphate 3'-diphosphatase (GDPTPDP), EC 3.1.7.2
   Guanosine 3'-diphosphate 5'-triphosphate + H2O → GTP + Diphosphate  (cytosol)
   Genes: WP_055036528.1

95. Hydroxymethylpyrimidine kinase (ATP) (HMPK1), EC 2.7.1.49
   4-Amino-5-hydroxymethyl-2-methylpyrimidine + ATP → 4-Amino-2-methyl-5-phosphomethylpyrimidine + ADP + H+  (cytosol)
   Genes: WP_055036636.1 or WP_055038461.1

96. Isochorismate synthase (ICHORS), EC 5.4.4.2
   Chorismate ⇌ Isochorismate  (cytosol)
   Genes: WP_055036617.1 or WP_082417231.1

97. Isochorismatase (ICHORT), EC 3.3.2.1
   H2O + Isochorismate → 2,3-Dihydro-2,3-dihydroxybenzoate + Pyruvate  (cytosol)
   Genes: WP_055038197.1 or WP_055038396.1

98. 2,3-dihydro-2,3-dihydroxybenzoate dehydrogenase (DHBD), EC 1.3.1.28
   2,3-Dihydro-2,3-dihydroxybenzoate + NAD+ ⇌ 2,3-Dihydroxybenzoate + H+ + NADH  (cytosol)
   Genes: WP_055038397.1

99. 2,3-dihydroxybenzoate adenylate synthase (DHBS), EC 2.7.7.58
   2,3-Dihydroxybenzoate + ATP + H+ → (2,3-Dihydroxybenzoyl)adenylate + Diphosphate  (cytosol)
   Genes: WP_055038395.1

100. Enterochelin synthase (ENTCS)
   3 (2,3-Dihydroxybenzoyl)adenylate + 3 L-seryl-AMP → 6 AMP + Enterochelin + 9 H+  (cytosol)
   Genes: WP_055037453.1

101. Lipoyl(octanoyl) transferase (LIPOCT)
   H+ + Octanoyl-ACP (n-C8:0ACP) → Acyl carrier protein + Octanoate (protein bound)  (cytosol)
   Genes: WP_082416792.1

102. 3-methyl-2-oxobutanoate hydroxymethyltransferase (MOHMT), EC 2.1.2.11
   3-Methyl-2-oxobutanoate + H2O + 5,10-Methylenetetrahydrofolate → 2-Dehydropantoate + 5,6,7,8-Tetrahydrofolate  (cytosol)
   Genes: WP_055036407.1

103. 2-dehydropantoate 2-reductase (DPR), EC 1.1.1.169
   2-Dehydropantoate + H+ + NADPH → NADP+ + (R)-Pantoate  (cytosol)
   Genes: WP_055038308.1

104. NAD diphosphatase (NADDP), EC 3.6.1.9
   H2O + NAD+ → AMP + 2 H+ + NMN  (cytosol)
   Genes: WP_055036212.1 or WP_082417410.1

105. Nicotinamide-nucleotide adenylyltransferase (NMNAT), EC 2.7.7.18
   ATP + H+ + NMN → NAD+ + Diphosphate  (cytosol)
   Genes: WP_082416500.1

106. NAD kinase (NADK), EC 2.7.1.23
   ATP + NAD+ → ADP + H+ + NADP+  (cytosol)
   Genes: WP_055036903.1

107. NAD synthase (nh3) (NADS1), EC 6.3.1.5
   ATP + Deamino-NAD+ + Ammonium → AMP + H+ + NAD+ + Diphosphate  (cytosol)
   Genes: WP_055036510.1 or WP_055036608.1

108. Nmn hydrolysis (NMNR), EC 3.1.3.5
   H2O + NMN → Phosphate + N Ribosylnicotinamide C11H15N2O5  (extracellular space)
   Genes: WP_055036938.1

109. Nicotinamidase (NNAM), EC 3.5.1.19
   H2O + Nicotinamide → Nicotinate + Ammonium  (cytosol)
   Genes: WP_055038931.1

110. Phosphopantothenoylcysteine decarboxylase (PPCDC), EC 4.1.1.36
   N-((R)-4-Phosphopantothenoyl)-L-cysteine + H+ → CO2 + Pantetheine 4'-phosphate  (cytosol)
   Genes: WP_082417242.1

111. Pantetheine-phosphate adenylyltransferase (PTPATi), EC 2.7.7.3
   ATP + H+ + Pantetheine 4'-phosphate → Dephospho-CoA + Diphosphate  (cytosol)
   Genes: WP_055037108.1

112. Dephospho-CoA kinase (DPCOAK), EC 2.7.1.24
   ATP + Dephospho-CoA → ADP + CoA + H+  (cytosol)
   Genes: WP_055038522.1

113. (L-seryl)adenylate synthase (SERASr)
   ATP + H+ + L-Serine ⇌ Diphosphate + L-seryl-AMP  (cytosol)
   Genes: WP_055038394.1

114. O-succinylbenzoate-CoA synthase (SUCBZS), EC 4.2.1.113
   2-Succinyl-6-hydroxy-2,4-cyclohexadiene-1-carboxylate → H2O + O-Succinylbenzoate  (cytosol)
   Genes: WP_082416694.1

115. O-succinylbenzoate-CoA ligase (SUCBZL), EC 6.2.1.26
   ATP + CoA + O-Succinylbenzoate → AMP + Diphosphate + O-Succinylbenzoyl-CoA  (cytosol)
   Genes: WP_082416549.1 or WP_082416692.1

116. 1,4-dihydroxy-2-napthoyl-CoA synthase (DHNCOAS)
   H+ + O-Succinylbenzoyl-CoA → 1,4-dihydroxy-2-napthoyl-CoA + H2O  (cytosol)
   Genes: WP_055036614.1

117. 1,4-dihydroxy-2-napthoyl-CoA thioesterase (DHNCOAT)
   1,4-dihydroxy-2-napthoyl-CoA + H2O → CoA + 1,4-Dihydroxy-2-naphthoate + H+  (cytosol)
   Genes: WP_055038496.1

118. Naphthoate synthase (NPHS), EC 4.1.3.36
   O-Succinylbenzoyl-CoA → CoA + 1,4-Dihydroxy-2-naphthoate  (cytosol)
   Genes: WP_055036614.1

119. Tyrosine lyase (TYRL), EC 4.1.99.19
   S-Adenosyl-L-methionine + NADPH + L-Tyrosine → P-Cresol + 5'-Deoxyadenosine + Dehydroglycine + H+ + L-Methionine + NADP+  (cytosol)
   Genes: WP_055037433.1

120. Coproporphyrinogen oxidase (O2 required) (CPPPGO), EC 1.3.3.3
   Coproporphyrinogen III + 2 H+ + O2 → 2 CO2 + 2 H2O + Protoporphyrinogen IX  (cytosol)
   Genes: WP_055037885.1 or WP_055038263.1 or WP_055038710.1

121. Protoporphyrinogen oxidase (aerobic) (PPPGO), EC 1.3.3.4
   1.5 O2 + Protoporphyrinogen IX → 3 H2O + Protoporphyrin  (cytosol)
   Genes: WP_055038526.1 or WP_082416559.1

122. Oxygen Independent coproporphyrinogen-III oxidase (CPPPGO2), EC 1.3.99.22
   2 S-Adenosyl-L-methionine + Coproporphyrinogen III → 2 CO2 + 2 5'-Deoxyadenosine + 2 L-Methionine + Protoporphyrinogen IX  (cytosol)
   Genes: WP_055038213.1 or WP_055038263.1

123. Glutamate-1-semialdehyde aminotransferase (G1SAT), EC 5.4.3.8
   L-Glutamate 1-semialdehyde ⇌ 5-Amino-4-oxopentanoate  (cytosol)
   Genes: WP_082416555.1

124. Porphobilinogen synthase (PPBNGS), EC 4.2.1.24
   2 5-Amino-4-oxopentanoate → H+ + 2 H2O + Porphobilinogen  (cytosol)
   Genes: WP_055036547.1

125. Hydroxymethylbilane synthase (HMBS), EC 4.3.1.8
   H2O + 4 Porphobilinogen → Hydroxymethylbilane + 4 Ammonium  (cytosol)

126. Uroporphyrinogen-III synthase (UPP3S), EC 4.2.1.75
   Hydroxymethylbilane → H2O + Uroporphyrinogen III  (cytosol)

127. Uroporphyrinogen methyltransferase (UPP3MT), EC 2.1.1.107
   2 S-Adenosyl-L-methionine + Uroporphyrinogen III → 2 S-Adenosyl-L-homocysteine + Dihydrosirohydrochlorin + H+  (cytosol)
   Genes: WP_055037257.1 or WP_082416943.1

128. Sirohydrochlorin dehydrogenase (NAD) (SHCHD2), EC 1.3.1.76
   Dihydrosirohydrochlorin + NAD+ → H+ + NADH + Sirohydrochlorin  (cytosol)
   Genes: WP_055037257.1 or WP_082416943.1

129. Uroporphyrinogen decarboxylase (uroporphyrinogen III) (UPPDC1), EC 4.1.1.37
   4 H+ + Uroporphyrinogen III → 4 CO2 + Coproporphyrinogen III  (cytosol)
   Genes: WP_055038525.1

130. Glutamyl-tRNA reductase (GLUTRR), EC 1.2.1.70
   L-Glutamyl-tRNA(Glu) + H+ + NADPH → L-Glutamate 1-semialdehyde + NADP+ + TRNA (Glu)  (cytosol)

131. Glutamyl-tRNA synthetase (GLUTRS), EC 6.1.1.24
   ATP + L-Glutamate + TRNA (Glu) → AMP + L-Glutamyl-tRNA(Glu) + Diphosphate  (cytosol)
   Genes: WP_055036099.1 or WP_055037835.1

Genes: WP_055038349.1, WP_055037641.1, WP_055036658.1, WP_055038959.1, WP_055038339.1, WP_082417382.1, WP_055036218.1, WP_055038306.1, WP_055037212.1, WP_055037479.1, WP_055037885.1, WP_055038263.1, WP_055038710.1, WP_055038213.1, WP_055037452.1, WP_055038327.1, WP_055038397.1, WP_055038395.1, WP_055038340.1, WP_055038014.1, WP_082417427.1, WP_055038630.1, WP_055036614.1, WP_055038496.1, WP_055038015.1, WP_055036361.1, WP_055038039.1, WP_082416524.1, WP_055038096.1, WP_055038153.1, WP_055036231.1, WP_055037475.1, WP_055038206.1, WP_055038561.1, WP_061349894.1, WP_055038597.1, WP_055038522.1, WP_055038308.1, WP_055037843.1, WP_055036081.1, WP_055037453.1, WP_055038682.1, WP_055036455.1, WP_055038070.1, WP_055037985.1, WP_055038217.1, WP_082416555.1, WP_055036528.1, WP_055036099.1, WP_055037835.1, WP_055036358.1, WP_055036512.1, WP_055038265.1, WP_055037320.1, WP_055037431.1, WP_055036636.1, WP_055038461.1, WP_055038016.1, WP_055036373.1, WP_055038706.1, WP_082417021.1, WP_055036617.1, WP_082417231.1, WP_055038197.1, WP_055038396.1, WP_055037983.1, WP_082416792.1, WP_055037425.1, WP_082416526.1, WP_055038802.1, WP_055036407.1, WP_055036212.1, WP_082417410.1, WP_055036903.1, WP_055036510.1, WP_055036608.1, WP_082416500.1, WP_055036938.1, WP_055038931.1, WP_055036977.1, WP_055038307.1, WP_055037977.1, WP_055038003.1, WP_055038443.1, WP_055037057.1, WP_055037457.1, WP_055038693.1, WP_055036428.1, WP_055038666.1, WP_055038509.1, WP_055036547.1, WP_082417242.1, WP_055038526.1, WP_082416559.1, WP_055037108.1, WP_082417193.1, WP_055037637.1, WP_055036796.1, WP_055036798.1, WP_055036800.1, WP_055037557.1, WP_055038847.1, WP_055036801.1, WP_055037132.1, WP_055038394.1, WP_055037257.1, WP_082416943.1, WP_082416549.1, WP_082416692.1, WP_082416694.1, WP_055037433.1, WP_082417380.1, WP_082417072.1, WP_055038525.1